One subsystem of Chlorella Ohadii GEM (fayazsoleymani/c_ohadii_GEM), a genome-scale metabolic model of Chlorella ohadii: 4 reactions and 6 genes.

1. coumaroyl coenzyme A reductase, EC 1.2.1.44
   NADPH + (E)-4-coumaroyl-CoA + H+ => CoA + 4-coumaraldehyde + NADP+  (cytoplasm)
   Genes: KAI7838215.1 or KAI7843560.1

2. 4alpha-methyl-5alpha-ergosta-8,14,24(28)-trien-3beta-ol reductase;4alpha-methyl-5alpha-ergosta-8,14,24(28)-dien-3beta-ol Delta14-sterol reductase, EC 1.3.1.70
   4alpha-methyl-5alpha-ergosta-8,14,24(28)-trien-3beta-ol + H+ + NADPH => 4alpha-methyl-5alpha-ergosta-8,24-dien-3beta-ol + NADP+  (endoplasmicReticulum)
   Genes: KAI7845137.1

3. avenasterol-desaturase, EC 1.14.19.20
   avenasterol + 2 FERROCYTOCHROME-B5 + 2 H+ + oxygen => 5-dehydroavenasterol + 2 FERRICYTOCHROME-B5 + 2 H2O  (endoplasmicReticulum)
   Genes: KAI7844913.1

4. 4alpha-carboxy-4beta-methyl-5alpha-cholesta-8,24-dien-3beta-ol 3-dehydrogenase (decarboxylating);4alpha-carboxy-4beta-methyl-5alpha-cholesta-8,24-dien-3beta-ol:NAD(P)+ 3-oxidoreductase (decarboxylating), EC 1.1.1.170
   4alpha-carboxy-4beta-methyl-5alpha-cholesta-8,24-dien-3beta-ol + NAD-P-OR-NOP => 3-dehydro-4-methylzymosterol + CO2 + NADH-P-OR-NOP  (endoplasmicReticulum)
   Genes: KAI7837736.1 or KAI7840315.1

Genes: KAI7838215.1, KAI7843560.1, KAI7845137.1, KAI7844913.1, KAI7837736.1, KAI7840315.1

Subsystem: stearate biosynthesis I (animals)